One subsystem of Gut microbiome atlas model msp_1121, a genome-scale metabolic model of unclassified Lachnospiraceae (metagenomic species pangenome msp_1121): 10 reactions.
The model file names no subsystems; reactions are grouped by the subsystem or pathway that their identifiers have in BiGG, VMH, KEGG or MetaCyc, so a group may be only a fragment of its pathway.

1. acetaldehyde:NAD+ oxidoreductase (CoA-acetylating), EC 1.2.1.10
   NAD + CoA + Acetaldehyde → NADH + Acetyl-CoA + H+  (cytosol)

2. L-Phenylalanine:2-oxoglutarate aminotransferase, EC 2.6.1.1, 2.6.1.1, 2.6.1.9, 2.6.1.5, 2.6.1.57, 2.6.1.58, 2.6.1.9
   2-Oxoglutarate + L-Phenylalanine ⇌ L-Glutamate + Phenylpyruvate  (cytosol)

3. Phenylpyruvate:oxygen oxidoreductase (hydroxylating,decarboxylating), EC 1.13.11.27
   O2 + Phenylpyruvate → CO2 + 2-Hydroxyphenylacetate  (cytosol)

4. 4-hydroxy-2-oxopentanoate pyruvate-lyase, EC 4.1.3.39
   Pyruvate + Acetaldehyde ⇌ 4-Hydroxy-2-oxovalerate  (cytosol)

5. Succinyl-CoA:acetyl-CoA C-acyltransferase, EC 2.3.1.16, 2.3.1.174
   CoA + 3-Oxoadipyl-CoA → Acetyl-CoA + Succinyl-CoA  (cytosol)

6. N-Benzoylglycine amidohydrolase, EC 3.5.1.32
   H2O + Hippurate ⇌ Glycine + Benzoate  (cytosol)

7. S-Adenosyl-L-methionine:caffeoyl-CoA 3-O-methyltransferase, EC 2.1.1.104
   S-Adenosyl-L-methionine + Caffeoyl-CoA → S-Adenosyl-homocysteine + H+ + Feruloyl-CoA  (cytosol)

8. 2-phenylacetamide amidohydrolase, EC 3.5.1.4
   H2O + H+ + 2-Phenylacetamide ⇌ NH3 + PACT  (cytosol)

9. (S)-3-hydroxyacyl-CoA:NAD+ oxidoreductase, EC 1.1.1.35
   NADH + H+ + 3-Oxoadipyl-CoA → NAD + (3S)-3-Hydroxyadipyl-CoA  (cytosol)

10. (3S)-3-hydroxyacyl-CoA hydro-lyase, EC 4.2.1.17
   H2O + 5-Carboxy-2-pentenoyl-CoA → (3S)-3-Hydroxyadipyl-CoA  (cytosol)

Subsystem: Phenylalanine metabolism